Organism: Phascolarctobacterium succinatutens YIT 12067. Proteins placed by automatic annotation (unreviewed entries).

Sub-pathway: phosphatidylethanolamine from CDP-diacylglycerol
Step 2 of 2: phosphatidylserine decarboxylase (EC 4.1.1.65). Genes: psd (HMPREF9443_00718, E8LCZ4)
  a 1,2-diacyl-sn-glycero-3-phospho-L-serine + H(+) = a 1,2-diacyl-sn-glycero-3-phosphoethanolamine + CO2 [RHEA:20828]

Pathway: phosphatidylethanolamine biosynthesis (phospholipid metabolism) in Phascolarctobacterium succinatutens YIT 12067.
